MapMan bin: External stimuli response > gravity > sensing and signalling > ubiquitin protein ligase (WAV3)
Species: Cucumis sativus
Database: MapMan bin assignment (MapMan store resource 536)
Identifier: 26.3.1.6
Parent bin: External stimuli response > gravity > sensing and signalling

Genes assigned to this bin (2):
- csav3_6g044670
- csav3_2g030520
